Glycerophospholipid metabolism - Vibrio alfacsensis
KEGG pathway vaf00564
Organism: Vibrio alfacsensis (Prokaryotes > Bacteria > other Gammaproteobacteria > Vibrio)
The steps and any description are KEGG's general ones. This genome's genes are matched to them by orthology.
Class: Metabolism > Lipid metabolism

## Phosphatidylethanolamine (PE) biosynthesis, PA => PS => PE (module M00093, partly present)
(1) Phosphatidate => CDP-diacylglycerol. CTP + Phosphatidate <=> Diphosphate + CDP-diacylglycerol (R01799, EC 2.7.7.41). Catalysed by phosphatidate cytidylyltransferase: D1115_04050.
(2) CDP-diacylglycerol => Phosphatidylserine. Reaction R01800. No gene is listed for this step.
(3) Phosphatidylserine => Phosphatidylethanolamine. Phosphatidylserine <=> Phosphatidylethanolamine + CO2 (R02055, EC 4.1.1.65). Catalysed by phosphatidylserine decarboxylase: psd (D1115_01225).

## Further reactions
* 1,2-Diacyl-sn-glycerol => Phosphatidate. ATP + 1,2-Diacyl-sn-glycerol <=> ADP + Phosphatidate (R02240, EC 2.7.1.107). Catalysed by diacylglycerol kinase (ATP): D1115_14275.
* sn-Glycero-3-phosphocholine => sn-Glycerol 3-phosphate + Choline. sn-Glycero-3-phosphocholine + H2O <=> Choline + sn-Glycerol 3-phosphate (R01030, EC 3.1.4.46). Catalysed by glycerophosphoryl diester phosphodiesterase: D1115_16260.
* sn-Glycerol 3-phosphate <=> Glycerone phosphate. sn-Glycerol 3-phosphate + NAD+ <=> Glycerone phosphate + NADH + H+ (R00842, EC 1.1.1.94). Catalysed by glycerol-3-phosphate dehydrogenase (NAD(P)+): D1115_01185.
* 1-Acyl-sn-glycerol 3-phosphate => Phosphatidate. Phosphatidate + CoA <=> 1-Acyl-sn-glycerol 3-phosphate + Acyl-CoA (R02241, EC 2.3.1.51). Catalysed by 1-acyl-sn-glycerol-3-phosphate acyltransferase: D1115_02160.
* sn-Glycerol 3-phosphate <=> Glycerone phosphate. sn-Glycerol 3-phosphate + NADP+ <=> Glycerone phosphate + NADPH + H+ (R00844, EC 1.1.1.94). Catalysed by glycerol-3-phosphate dehydrogenase (NAD(P)+): D1115_01185.
* sn-Glycerol 3-phosphate <=> Glycerone phosphate. sn-Glycerol 3-phosphate + FAD <=> Glycerone phosphate + FADH2 (R00848, EC 1.1.5.3). Catalysed by glycerol-3-phosphate dehydrogenase: D1115_03565.
* sn-Glycerol 3-phosphate => 1-Acyl-sn-glycerol 3-phosphate. sn-Glycerol 3-phosphate + Acyl-CoA <=> 1-Acyl-sn-glycerol 3-phosphate + CoA (R00851, EC 2.3.1.15). Catalysed by glycerol-3-phosphate O-acyltransferase: plsB (D1115_00610).
* sn-Glycerol 3-phosphate => 1-Acyl-sn-glycerol 3-phosphate. Acyl phosphate + sn-Glycerol 3-phosphate <=> 1-Acyl-sn-glycerol 3-phosphate + Orthophosphate (R12241, EC 2.3.1.275). Catalysed by acyl phosphate:glycerol-3-phosphate acyltransferase: plsY (D1115_13280).
* sn-Glycero-3-phosphoethanolamine => Ethanolamine + sn-Glycerol 3-phosphate. sn-Glycero-3-phosphoethanolamine + H2O <=> Ethanolamine + sn-Glycerol 3-phosphate (R01470, EC 3.1.4.46). Catalysed by glycerophosphoryl diester phosphodiesterase: D1115_16260.
* CDP-diacylglycerol => Phosphatidylglycerophosphate. CDP-diacylglycerol + sn-Glycerol 3-phosphate <=> CMP + Phosphatidylglycerophosphate (R01801, EC 2.7.8.5). Catalysed by CDP-diacylglycerol---glycerol-3-phosphate 3-phosphatidyltransferase: pgsA (D1115_09570).
* Phosphatidylglycerol => Cardiolipin. 2 Phosphatidylglycerol <=> Cardiolipin + Glycerol (R07390, EC 2.7.8.-). Catalysed by cardiolipin synthase A/B: cls (D1115_05905).
* Phosphatidylglycerol => Cardiolipin. Phosphatidylglycerol + Phosphatidylethanolamine <=> Cardiolipin + Ethanolamine (R11062, EC 2.7.8.-). Catalysed by cardiolipin synthase C: family.

## Other genes on the map
* D1115_00490: alpha/beta fold hydrolase [K01048; EC 3.1.1.5]
* D1115_11830: phosphatidylglycerophosphatase
* D1115_21415: phospholipase
